Pathway: Glycine, serine and threonine metabolism - Herpetosiphon aurantiacus
KEGG pathway hau00260
Organism: Herpetosiphon aurantiacus (Prokaryotes > Bacteria > Chloroflexota > Herpetosiphon)
The steps and any description are KEGG's general ones. This genome's genes are matched to them by orthology.
Class: Metabolism > Amino acid metabolism

Serine is derived from 3-phospho-D-glycerate, an intermediate of glycolysis, and glycine is derived from serine. Threonine is an essential amino acid, which animals cannot synthesize. In bacteria and plants, threonine is derived from aspartate.

Threonine biosynthesis, aspartate => homoserine => threonine (module M00018, complete in this genome)
1) L-Aspartate => 4-Phospho-L-aspartate. ATP + L-Aspartate <=> ADP + 4-Phospho-L-aspartate (R00480, EC 2.7.2.4). Catalysed by aspartate kinase: Haur_4508.
2) 4-Phospho-L-aspartate => L-Aspartate 4-semialdehyde. L-Aspartate 4-semialdehyde + Orthophosphate + NADP+ <=> 4-Phospho-L-aspartate + NADPH + H+ (R02291, EC 1.2.1.11). Catalysed by aspartate-semialdehyde dehydrogenase: Haur_4196.
3) L-Aspartate 4-semialdehyde <=> L-Homoserine. L-Homoserine + NAD+ <=> L-Aspartate 4-semialdehyde + NADH + H+ (R01773, EC 1.1.1.3). Catalysed by homoserine dehydrogenase: Haur_1101. Alternatively: L-Homoserine + NADP+ <=> L-Aspartate 4-semialdehyde + NADPH + H+ (R01775, EC 1.1.1.3). Catalysed by homoserine dehydrogenase: Haur_1101.
4) L-Homoserine => O-Phospho-L-homoserine. ATP + L-Homoserine <=> ADP + O-Phospho-L-homoserine (R01771, EC 2.7.1.39). Catalysed by homoserine kinase type II: Haur_0505.
5) O-Phospho-L-homoserine => L-Threonine. O-Phospho-L-homoserine + H2O <=> L-Threonine + Orthophosphate (R01466, EC 4.2.3.1). Catalysed by threonine synthase: Haur_1218, Haur_1568, Haur_4507.

Serine biosynthesis, glycerate-3P => serine (module M00020, complete in this genome)
1) 3-Phospho-D-glycerate <=> 3-Phosphonooxypyruvate. 3-Phospho-D-glycerate + NAD+ <=> 3-Phosphonooxypyruvate + NADH + H+ (R01513, EC 1.1.1.95). Catalysed by D-3-phosphoglycerate dehydrogenase / 2-oxoglutarate reductase: Haur_1084.
2) 3-Phosphonooxypyruvate <=> O-Phospho-L-serine. O-Phospho-L-serine + 2-Oxoglutarate <=> 3-Phosphonooxypyruvate + L-Glutamate (R04173, EC 2.6.1.52). Catalysed by phosphoserine aminotransferase: Haur_1719.
3) O-Phospho-L-serine => L-Serine. O-Phospho-L-serine + H2O <=> L-Serine + Orthophosphate (R00582, EC 3.1.3.3). Catalysed by phosphoserine phosphatase: Haur_2470.

Glycine cleavage system (module M00621, complete in this genome)
1) Glycine + Lipoylprotein <=> [Protein]-S8-aminomethyldihydrolipoyllysine + CO2 (R03425, EC 1.4.4.2). Catalysed by glycine cleavage system P protein (glycine dehydrogenase) subunit 1: Haur_2870; glycine cleavage system P protein (glycine dehydrogenase) subunit 2: Haur_2871.
2) [Protein]-S8-aminomethyldihydrolipoyllysine + Tetrahydrofolate <=> Dihydrolipoylprotein + 5,10-Methylenetetrahydrofolate + Ammonia (R04125, EC 2.1.2.10). Catalysed by glycine cleavage system T protein (aminomethyltransferase): Haur_2868.
3) Dihydrolipoylprotein => Lipoylprotein. Dihydrolipoylprotein + NAD+ <=> Lipoylprotein + NADH + H+ (R03815, EC 1.8.1.4). Catalysed by dihydrolipoyl dehydrogenase: Haur_4513.
4) From the substrate of step 2: Glycine + Tetrahydrofolate => Ammonia + 5,10-Methylenetetrahydrofolate. Glycine + Tetrahydrofolate + NAD+ <=> 5,10-Methylenetetrahydrofolate + Ammonia + CO2 + NADH + H+ (R01221, EC 1.4.1.27). Catalysed by glycine cleavage system P protein (glycine dehydrogenase) subunit 1: Haur_2870; glycine cleavage system P protein (glycine dehydrogenase) subunit 2: Haur_2871; dihydrolipoyl dehydrogenase: Haur_4513; glycine cleavage system T protein (aminomethyltransferase): Haur_2868; glycine cleavage system H protein: Haur_2869.

Further reactions
- L-Aspartate 4-semialdehyde => L-2,4-Diaminobutanoate. L-Glutamate + L-Aspartate 4-semialdehyde <=> 2-Oxoglutarate + L-2,4-Diaminobutanoate (R06977, EC 2.6.1.76). Catalysed by diaminobutyrate-2-oxoglutarate transaminase: Haur_2088.
- Glycine <=> L-Serine. 5,10-Methylenetetrahydrofolate + Glycine + H2O <=> Tetrahydrofolate + L-Serine (R00945, EC 2.1.2.1). Catalysed by glycine hydroxymethyltransferase: Haur_0851.
- L-Serine => Pyruvate. L-Serine <=> Pyruvate + Ammonia (R00220, EC 4.3.1.19). Catalysed by threonine dehydratase: Haur_0952.
- L-Serine + L-Homocysteine => L-Cystathionine. L-Serine + L-Homocysteine <=> L-Cystathionine + H2O (R01290, EC 4.2.1.22). Catalysed by cystathionine beta-synthase: Haur_3718.
- L-Threonine <=> Glycine. L-Threonine <=> Glycine + Acetaldehyde (R00751, EC 4.1.2.48). Catalysed by threonine aldolase: Haur_1036.
- Glycine <=> L-2-Amino-3-oxobutanoic acid. Acetyl-CoA + Glycine <=> CoA + L-2-Amino-3-oxobutanoic acid (R00371, EC 2.3.1.29). Catalysed by glycine C-acetyltransferase: Haur_2298.
- Aminoacetone => Methylglyoxal. Aminoacetone + H2O + Oxygen <=> Methylglyoxal + Ammonia + Hydrogen peroxide (R02529, EC 1.4.3.21). Catalysed by primary-amine oxidase: Haur_3112.
- Glycine <=> L-Allothreonine. L-Allothreonine <=> Glycine + Acetaldehyde (R06171, EC 4.1.2.48). Catalysed by threonine aldolase: Haur_1036.
- L-Threonine => 2-Oxobutanoate. L-Threonine <=> 2-Oxobutanoate + Ammonia (R00996, EC 4.3.1.19). Catalysed by threonine dehydratase: Haur_0952.
- L-Threonine => L-2-Amino-3-oxobutanoic acid. L-Threonine + NAD+ <=> L-2-Amino-3-oxobutanoic acid + NADH + H+ (R01465, EC 1.1.1.103). Catalysed by threonine 3-dehydrogenase: Haur_2565.
- L-Serine <=> D-Serine (R00589, EC 5.1.1.10). Catalysed by amino-acid racemase: Haur_4559.
- L-Serine => L-Cysteine. L-Serine + Hydrogen sulfide <=> L-Cysteine + H2O (R00891, EC 4.2.1.22). Catalysed by cystathionine beta-synthase: Haur_3718.
- L-Serine => Phosphatidylserine. CDP-diacylglycerol + L-Serine <=> CMP + Phosphatidylserine (R01800, EC 2.7.8.8). Catalysed by CDP-diacylglycerol---serine O-phosphatidyltransferase: Haur_4862.
- L-Serine => L-Tryptophan. L-Serine + Indoleglycerol phosphate <=> L-Tryptophan + D-Glyceraldehyde 3-phosphate + H2O (R02722, EC 4.2.1.20). Catalysed by tryptophan synthase alpha chain: Haur_1693; tryptophan synthase beta chain: Haur_0222.
- D-Glycerate => 2-Phospho-D-glycerate. D-Glycerate + ATP <=> 2-Phospho-D-glycerate + ADP (R08572, EC 2.7.1.165). Catalysed by glycerate 2-kinase: Haur_4017.
- 2-Phospho-D-glycerate <=> 3-Phospho-D-glycerate (R01518, EC 5.4.2.12). Catalysed by 2,3-bisphosphoglycerate-independent phosphoglycerate mutase: Haur_0882.

Compounds on the reference map, across all species
CO2; Ammonia; Pyruvate; Glycine; Glyoxylate; L-Aspartate; L-Serine; L-Tryptophan; L-Cysteine; Tetrahydrofolate; 2-Oxobutanoate; Choline; 5,10-Methylenetetrahydrofolate; Hydroxypyruvate; L-Threonine; 3-Phospho-D-glycerate; Sarcosine; D-Glycerate; L-Homoserine; Creatine; 5-Aminolevulinate; L-Aspartate 4-semialdehyde; Methylglyoxal; Betaine aldehyde; Guanidinoacetate; 2-Phospho-D-glycerate; Betaine; D-Serine; 1,3-Diaminopropane; O-Phospho-L-serine; N,N-Dimethylglycine; O-Phospho-L-homoserine; [Protein]-S8-aminomethyldihydrolipoyllysine; Aminoacetone; Lipoylprotein; L-Cystathionine; Phosphatidylserine; Dihydrolipoylprotein; 4-Phospho-L-aspartate; (R)-1-Aminopropan-2-ol; 3-Phosphonooxypyruvate; L-2,4-Diaminobutanoate; L-2-Amino-3-oxobutanoic acid; L-Allothreonine; Ectoine; N(gamma)-Acetyldiaminobutyrate; 5-Hydroxyectoine; N(alpha)-Acetyl-L-2,4-diaminobutyrate

Modules complete in this genome
- Serine biosynthesis, glycerate-3P => serine (M00020)
- Threonine biosynthesis, aspartate => homoserine => threonine (M00018)
- Glycine cleavage system (M00621)

Related pathways
- Glycolysis / Gluconeogenesis; Citrate cycle (TCA cycle); Purine metabolism; Alanine, aspartate and glutamate metabolism; Cysteine and methionine metabolism; Valine, leucine and isoleucine biosynthesis; Lysine biosynthesis; Arginine and proline metabolism; Cyanoamino acid metabolism; D-Amino acid metabolism; Glycerophospholipid metabolism; Sphingolipid metabolism; Pyruvate metabolism; Glyoxylate and dicarboxylate metabolism; Propanoate metabolism; Methane metabolism; Porphyrin metabolism; Sulfur metabolism
